Protein modification > phosphorylation > TKL protein kinase superfamily > protein kinase (Thaumatin)
Lolium perenne, MapMan bin assignment (PLAZA 5.0)

Identifier: 18.4.1.28
Parent bin: Protein modification > phosphorylation > TKL protein kinase superfamily

Genes assigned to this bin (3):
- V3.Lp_chr3_0G6208
- V3.Lp_chr3_0G5972
- V3.Lp_chr3_0G6204
